CTP biosynthesis via de novo pathway in Clostridium intestinale URNW

Class: Pyrimidine metabolism. Proteins placed by automatic annotation (unreviewed entries).

Sub-pathway: UDP from UMP (UMPK route)
Step 1 of 1: UMP kinase (EC 2.7.4.22). Genes: pyrH (CINTURNW_2113, U2Q434)
  UMP + ATP = UDP + ADP [RHEA:24400]

Sub-pathway: CTP from UDP
Step 2 of 2: CTP synthase (glutamine hydrolyzing) (EC 6.3.4.2). Genes: CINTURNW_2002 (U2NNL6)
  UTP + L-glutamine + ATP + H2O = CTP + L-glutamate + ADP + phosphate + 2 H(+) [RHEA:26426]
Step 2 of 2: CTP synthase (glutamine hydrolyzing) (EC 6.3.4.2). Genes: pyrG (CINTURNW_0400, U2N9E9)
  UTP + L-glutamine + ATP + H2O = CTP + L-glutamate + ADP + phosphate + 2 H(+) [RHEA:26426]
  L-glutamine + H2O = L-glutamate + NH4(+) [RHEA:15889]
  UTP + NH4(+) + ATP = CTP + ADP + phosphate + 2 H(+) [RHEA:16597]
